Organism: Paenibacillus lutimineralis. Proteins placed by automatic annotation (unreviewed entries).

Member: mannonate dehydratase (EC 4.2.1.8). Genes: uxuA (EI981_05205, A0A3S9UUB8)
  D-mannonate = 2-dehydro-3-deoxy-D-gluconate + H2O [RHEA:20097]
Member: glucuronate isomerase (EC 5.3.1.12). Genes: uxaC (EI981_06865, A0A3Q9I9I4)
  aldehydo-D-galacturonate = keto-D-tagaturonate [RHEA:27702]
  D-glucuronate = D-fructuronate [RHEA:13049]

Pathway: pentose and glucuronate interconversion (carbohydrate metabolism) in Paenibacillus lutimineralis.
